Organism: Oropetium thomaeum
Source: MapMan bin assignment (PLAZA 5.0)

Genes assigned to this bin (1):
- Ot_Chr1_g21226

MapMan bin: Lipid metabolism > glycerolipid biosynthesis > diacylglycerol > phosphatidate phosphatase (LPP-beta)
Identifier: 5.2.2.2
Parent bin: Lipid metabolism > glycerolipid biosynthesis > diacylglycerol
